Organism: Nelumbo nucifera

Inferred computationally, by protein orthology, from the curated rice pathway; names of forms and residue numbers follow that pathway's proteins.

Steps (the source gives no order; links and order are inferred where one step's product is used by another):

Step 1. Formation of Hd3a:14-3-3protein heterotetramer
2 Homologues of 14-3-3 (LOC_Os03g50290) + 2 Homologues of Hd3a -> Hd3a:GF14C heterotetramer
Compartment: cytosol
Where:
  Homologues of 14-3-3 (LOC_Os03g50290) = any of NNU_00542-RA, NNU_22679-RA
  Homologues of Hd3a = any of NNU_11704-RA, NNU_15967-RA, NNU_17938-RA, NNU_11537-RA
  Hd3a:GF14C heterotetramer = complex of 2 Homologues of 14-3-3 (LOC_Os03g50290), 2 Homologues of Hd3a
Followed by: step 2

Step 2. Translocation of Hd3a:14-3-3 protein heterotetramer
Hd3a:GF14C heterotetramer -> Hd3a:GF14C heterotetramer
Compartment: cytosol

Step 3. Formation of MADS14:MADS15 heterodimer
2 Homologues of MADS15 -> MADS14:MADS15 heterodimer
Compartment: nucleoplasm
Where:
  Homologues of MADS15 = any of NNU_07470-RA, NNU_22200-RA, NNU_04430-RA
  MADS14:MADS15 heterodimer = complex of 2 Homologues of MADS15

Step 4. Formation of MADS1:MADS58 heterodimer
Homologues of MADS3 + Homologues of MADS15 -> MADS1:MADS3 heterodimer
Compartment: nucleoplasm
Where:
  Homologues of MADS3 = any of NNU_10192-RA, NNU_26656-RA
  MADS1:MADS3 heterodimer = complex of Homologues of MADS15, Homologues of MADS3

Step 5. Formation of MADS1:MADS13 heterodimer
Homologues of MADS3 + Homologues of MADS15 -> MADS1:MADS3 heterodimer
Compartment: nucleoplasm

Step 6. Formation of MADS1:MADS3 heterodimer
Homologues of MADS3 + Homologues of MADS15 -> MADS1:MADS3 heterodimer
Compartment: nucleoplasm

Participating genes (11): NNU_00542-RA, NNU_04430-RA, NNU_07470-RA, NNU_10192-RA, NNU_11537-RA, NNU_11704-RA, NNU_15967-RA, NNU_17938-RA, NNU_22200-RA, NNU_22679-RA, NNU_26656-RA

Pathway: Flower development
Plant Reactome R-NNU-9609102; GO: flower development (GO:0009908)

Parent pathway: Reproductive structure development